Flp/Tad pili in Glutamicibacter arilaitensis Re117

Genome GCF_000197735.1 (Actinomycetota); 4 of 12 orthologous groups present.

- CpaB, Flp/Tad pilus assembly protein CpaB/RcpC (COG3745): AARI_RS18670 (WP_013349594.1, 236 aa)
- CpaE, Flp/Tad pilus assembly ATPase CpaE/TadZ, contains N-terminal REC/TadZ_N domain (COG4963): AARI_RS13475 (WP_013349831.1, 354 aa)
- CpaF, Flp/Tad pilus assembly ATPase CpaF/TadA (COG4962): AARI_RS06650 (WP_041649541.1, 406 aa), AARI_RS13470 (WP_013349830.1, 413 aa)
- TadB, Flp/Tad pilus assembly platform protein TadB (COG4965): AARI_RS06655 (WP_013348564.1, 283 aa), AARI_RS06660 (WP_013348565.1, 313 aa), AARI_RS18700 (WP_013349829.1, 224 aa)
Not found in this genome: CpaA (COG4960), CpaC (COG4964), Flp (COG3847), RcpB (COG6008), TadC (COG2064), TadD (COG5010), TadE (COG4961), TadF (COG6007)
